# Lipoic acid metabolism - Peptoclostridium acidaminophilum
KEGG pathway eac00785
Organism: Peptoclostridium acidaminophilum (Prokaryotes > Bacteria > Clostridia > Peptoclostridium)
Derived from the reference map by orthology, which does not show that the pathway is active here.
Class: Metabolism > Metabolism of cofactors and vitamins

[Glycine cleavage system (module M00621, partly present)]
(1) Glycine + Lipoylprotein <=> [Protein]-S8-aminomethyldihydrolipoyllysine + CO2 (R03425, EC 1.4.4.2). Catalysed by glycine cleavage system P protein (glycine dehydrogenase) subunit 1: gcvPA (EAL2_c17190); glycine cleavage system P protein (glycine dehydrogenase) subunit 2: gcvPB (EAL2_c17180).
(2) [Protein]-S8-aminomethyldihydrolipoyllysine + Tetrahydrofolate <=> Dihydrolipoylprotein + 5,10-Methylenetetrahydrofolate + Ammonia (R04125, EC 2.1.2.10). Catalysed by glycine cleavage system T protein (aminomethyltransferase): gcvT (EAL2_c17210).
(3) Dihydrolipoylprotein <=> Lipoylprotein. Reaction R03815. No gene is listed for this step.
(4) From the substrate of step 2: Glycine + Tetrahydrofolate => Ammonia + 5,10-Methylenetetrahydrofolate. Glycine + Tetrahydrofolate + NAD+ <=> 5,10-Methylenetetrahydrofolate + Ammonia + CO2 + NADH + H+ (R01221, EC 1.4.1.27). Catalysed by glycine cleavage system P protein (glycine dehydrogenase) subunit 1: gcvPA; glycine cleavage system P protein (glycine dehydrogenase) subunit 2: gcvPB; glycine cleavage system T protein (aminomethyltransferase): gcvT; glycine cleavage system H protein: gcvH (EAL2_c17200).

[Further reactions]
  Octanoyl-[acp] => [Glycine cleavage system H]-N6-octanoyl-L-lysine. Octanoyl-[acp] + Glycine cleavage system H <=> [Glycine cleavage system H]-N6-octanoyl-L-lysine + Acyl-carrier protein (R12428, EC 2.3.1.181). Catalysed by lipoyl(octanoyl) transferase: EAL2_c08490.
  [Glycine cleavage system H]-N6-octanoyl-L-lysine <=> Dihydrolipoylprotein (R12691). Catalysed by lipoyl synthase: EAL2_c08510; lipoyl synthase: EAL2_c08500.
  (R)-Lipoate => Lipoyl-AMP. ATP + (R)-Lipoate <=> Diphosphate + Lipoyl-AMP (R07770, EC 6.3.1.20). Catalysed by lipoate---protein ligase: lplA (EAL2_808p06490).
  Octanoic acid => [Lipoyl-carrier protein E2]-N6-octanoyl-L-lysine. ATP + Octanoic acid + Lipoyl-carrier protein E2 <=> [Lipoyl-carrier protein E2]-N6-octanoyl-L-lysine + AMP + Diphosphate (R12429, EC 6.3.1.20). Catalysed by lipoate---protein ligase: lplA.
  (R)-Lipoate => Lipoylprotein. ATP + (R)-Lipoate + Glycine cleavage system H <=> Lipoylprotein + AMP + Diphosphate (R12433, EC 6.3.1.20). Catalysed by lipoate---protein ligase: lplA.
  Dihydrolipoate => Dihydrolipoyl-AMP. ATP + Dihydrolipoate <=> Dihydrolipoyl-AMP + Diphosphate (R12434). Catalysed by lipoate---protein ligase: lplA.
  (R)-Lipoate => Enzyme N6-(lipoyl)lysine. ATP + (R)-Lipoate + Lipoyl-carrier protein E2 <=> Enzyme N6-(lipoyl)lysine + AMP + Diphosphate (R12449, EC 6.3.1.20). Catalysed by lipoate---protein ligase: lplA.

[Modules complete in this genome]
  Pyruvate oxidation, pyruvate => acetyl-CoA (M00307)
